Calcium regulation in cardiac cells
Organism: Rattus norvegicus. WikiPathways WP536.
This pathway was inferred from Homo sapiens pathway WP536.gpml (WP536_r139789) with a 91.0% conversion rate.
Classified as: cardiac muscle cell; calcium/calcium-mediated signaling pathway; cardiovascular system disease

Calcium is a common signaling molecule. Once it enters the cytoplasm, it exerts allosteric regulatory effects on many enzymes and proteins. Calcium can act in signal transduction after influx resulting from activation of ion channels or as a second messenger caused by indirect signal transduction pathways such as G protein-coupled receptors. Movement of calcium ions from the extracellular matrix to the cytoplasm alters membrane depolarization. This is seen in the heart, during the plateau phase of ventricular contraction. In this example, calcium acts to maintain depolarization of the heart.

Source: Wikipedia

Proteins on this pathway have targeted assays available via the CPTAC Assay Portal

Steps of the pathway:
- Ca²⁺ leads to Ca²⁺ (stimulated by (Cacna1e, Cacna1a, Cacna1b), (Cacna1s, Cacna1c, Cacna1d))
- Epinephrine binds Adrenergic receptor (Adrb1, Adrb3, Adrb2)
- Adrenergic receptor (Adrb1, Adrb3, Adrb2) leads to Gnas (inhibited by Arrestin/GRK)
- Gnas leads to (Cacna1e, Cacna1a, Cacna1b)
- Gnas leads to Adenylyl cyclases
- Gnas leads to G bg
- Adenylyl cyclases leads to cAMP (also taking part, side not shown in the drawing: ATP)
- cAMP leads to Protein kinase A
- Protein kinase A leads to (Cacna1e, Cacna1a, Cacna1b)
- Protein kinase A inhibits IP3 receptors
- Epinephrine binds Adrenergic receptor (Adra1a, Adra1d, Adra1b)
- Adrenergic receptor (Adra1a, Adra1d, Adra1b) leads to GNAQ (inhibited by Arrestin/GRK)
- Adrenergic receptor (Adra1a, Adra1d, Adra1b) leads to G
- Na⁺ leads to G alpha i/o/z (stimulated by (Chrm4, Chrm5), (Chrm2, Chrm1, Chrm3))
- G alpha i/o/z leads to (Kcnj3, Kcnj5)
- G alpha i/o/z leads to Anxa6
- Acetylcholine binds (Chrm2, Chrm1, Chrm3)
- (Chrm4, Chrm5) leads to G bg
- (GNAQ, Gna11) leads to 2xPlcb3 complex
- 2xPlcb3 complex leads to PIP2
- PIP2 leads to IP3
- PIP2 leads to DAG
- IP3 leads to (Casq1, Casq2, Calr) (stimulated by (Itpr2, Itpr1, Itpr3))
- IP3 leads to IP4
- IP3 leads to IP3 receptors (dashed line)
- (Casq1, Casq2, Calr) leads to Ca²⁺ (stimulated by (Itpr2, Itpr1, Itpr3))
- IP4 leads to IP3 receptors
- K⁺ leads to K⁺ (catalysed by (Kcnj3, Kcnj5))
- K⁺ leads to K⁺ (with Kcnb1)
- (Casq1, Calr, Ca²⁺) <-> Ca²⁺ (also taking part, side not shown in the drawing: (Casq1, Casq2, Calr))
- Ca²⁺ stimulates (Ryr2, Ryr1, RYR3)
- (Ryr2, Ryr1, RYR3) leads to Ca²⁺
- Stim2 leads to Orai1
- Ca²⁺ leads to Ca²⁺ (stimulated by Orai1)
- Fkbp1a leads to FKBP12 (promoted by Protein kinase A)
- Na⁺ leads to Na⁺ (stimulated by Na+/K+ ATPase (Atp1a4, Atp1b1, FXYD2, Atp1b2, Atp1b3))
- PLN + ATP leads to Phospholamban {P} + ADP (promoted by CaM kinase, Protein kinase A)
- Na⁺ leads to Na⁺ (stimulated by (Slc8a1, Slc8a3))
- Ca²⁺ + ATP leads to Ca²⁺ + (Pi, ADP) (stimulated by (Atp2a3, Atp2a2))
- Ca²⁺ + ATP leads to Ca²⁺ + (Pi, ADP) (stimulated by (Atp2b1, Atp2b3, Atp2b2))
- Ca²⁺ <-> Ca²⁺ (with Connexin)
- Ca²⁺ leads to Ca²⁺
- Ca²⁺ leads to Ca²⁺ (stimulated by (Cacnb1, Cacnb3))
- Ca²⁺ leads to Ca²⁺ (stimulated by (Slc8a1, Slc8a3))
- K⁺ leads to K⁺ (stimulated by Na+/K+ ATPase (Atp1a4, Atp1b1, FXYD2, Atp1b2, Atp1b3))
- Membrane depolarization leads to (Cacnb1, Cacnb3)

Also drawn, without a connecting line: Adenylyl cyclases (Adcy4, Adcy1, Adcy5, Adcy2, Adcy8, Adcy3, Adcy9, Adcy7, Adcy6); Protein kinase A (Prkaca, Prkacb, Prkar1b, Prkar1a, Prkar2b, Prkar2a); signaling; Regulators of G-protein (Rgs6, Rgs1, Rgs20, Rgs10, Rgs14, Rgs5, Rgs18, Rgs7, Rgs19, Rgs17, Rgs16, RGS11, Rgs4, Rgs2, Rgs9, Rgs3); PKC inhibitor protein-1 (Ywhab, Ywhaz, Ywhah, Sfn, Ywhae, Ywhaq, Ywhag); CaM kinase (Camk2g, Camk2a, Camk4, CAMK2D, Camk2b, Camk1); GRK (Grk5, Grk4, Grk6); PKA Inhibitors (Pkib, Pkia, PKIG (LOC134479283)); Calmodulin (Calm1, Calm-ps2 (Calm2-ps2), Calm1 (Calm3)); beta; G (Gnb4, Gnb3, Gnb5, Gnb2, GNB1); Protein kinase C (Prkcb, Prkd1, Prkcd, Prkce, Prkcz, Prkch, Prkcq, Prkca, Prkcg); Beta arrestin (Arrb2, ARRB1); Phospholamban {P}; Gnai1; Gnai2; Gnai3; GNAO1; Gnaz; Gja1; Gja8; Gjb1; Gja3; Gjd2; Gjb2; Gja4; GJA10; Gjb3; Gja5; Gjc2; Gjb4; Gjc1; Gjb5; Gjb6

Gene products (151): Cacnb1, Stim2, Calm1, Camk2g, Ryr2, Rgs6, Adcy4, Gng2, Adcy1, Camk2a, Prkcb, Cacna1e, Gng13, Rgs1, Atp2b1, Prkaca, Gnai2, Atp2a3, Atp2b3, Gja5, Plcb3, Adra1a, Gnb4, Pln, Rgs20, Gja10, Calm2-ps2, Prkacb, Ryr1, Camk4, Adcy5, Pkib, Arrb2, Rgs10, Adra1d, Adrb1, Rgs14, Cacna1s, Chrm4, Chrm2, Cacna1c, Gjc1, Kcnb1, Adcy2, Gja1, Itpr2, Prkar1b, Cacna1d, Camk2d, Gnb3, Cacna1a, Kcnj3, Rgs5, Ywhab, Gnb5, Kcnj5, Ywhaz, Ywhah, Gja3, Itpr1, Atp2b2, Gjb3, Gjb4, Sfn, Prkd1, Gng12, Gnaq, Gng11, Prkcd, Gng7, Gjb6, Gnai3, Prkce, Rgs18, Rgs7, Grk5, Gng8, Pkia, RYR3, Itpr3, Adcy8, Chrm1, Rgs19, Adra1b, Calm3, Fkbp1a, Gjb1, Gja8, Rgs17, Casq1, Adcy3, Ywhae, Anxa6, Gna11, Gng5, Adcy9, Rgs16, Slc8a1, Ywhaq, Adcy7, Gnaz, Adrb3, Gjb5, Calr, Rgs11, Gngt1, Prkcz, Prkar1a, Gnb2, LOC134479283, Rgs4, Prkch, Prkar2b, Prkcq, Gng3, Prkca, Gjc2, Gnb1, Casq2, Gnao1, Slc8a3, Atp2a2, Rgs2, ARRB1, Gnas, Gjb2, Cacna1b, Gnai1, Chrm3, Rgs9, Chrm5, Camk2b, Gja4, Gng4, Ywhag, Camk1, Cacnb3, Prkcg, Adcy6, Grk4, Prkar2a, Adrb2, Rgs3, Gjd2, Grk6, Atp1a4, Atp1b1, Fxyd2, Atp1b2, Atp1b3, Orai1

Small molecules: ATP (CAS 1927-31-7), Epinephrine (HMDB0000068), Na⁺ (HMDB0000588), Acetylcholine (CAS 51-84-3), Pi (HMDB0001429), IP4 (CHEBI:16783), DAG, IP3 (Chemspider 388562), ADP (CAS 58-64-0), K⁺ (HMDB0000586), Ca²⁺ (HMDB0000464), cAMP (PubChem-compound 6076), PIP2 (HMDB0010032), ADP (HMDB0001341), Ca²⁺ (CHEBI:29108)

Diagram labels: L-type Ca²⁺ channel; M1 muscarinic receptor; Beta gamma; Repolarization; Sarcoplasmic reticulum; Cytosol; IP3 receptors; Dihydropyridine-sensitive; Na⁺/Ca²⁺ exchanger; G alpha i/o/z; Gap junctions (connexins)
Notes on components:
- Adcy4: There is no SwissProt entry for a full-length sequence in mouse. This EST is from the Affymetrix Murine6500 chip.
- Adcy5: There is no SwissProt entry for a full-length sequence in mouse. This EST is from the Affymetrix Murine6500 chip.
- DAG: DAG = aspartate-alanine-glycine
- Adcy2: There is no SwissProt entry for a full-length sequence in mouse. This EST is from the Affymetrix Murine6500 chip.
- Ywhaz: PMID: 9861170 PMID: 1317796
- Prkce: This EST is listed on the Affymetrix Murine6500 chip. The SwissProt entry name is KPCE MOUSE.
References:
- Marks AR (2003) Calcium and the heart: a question of life and death. J Clin Invest. PMID 12618512